Path2Models BMID000000141559: genome-scale metabolic model of Aerococcus urinae (strain ACS-120-V-Col10a)
Generated automatically from KEGG and MetaCyc with the SuBliMinaL Toolbox for the Path2Models project (PMID 24180668). The file also holds 1371 placeholder transport steps without genes, one for each metabolite, which are not listed.

The model has 1269 reactions, 2682 metabolites and 883 genes. Metabolites by compartment: intracellular 1325, extracellular 1324, biomass 33.
The model assigns no subsystems; reactions are grouped by the KEGG pathway of their KEGG reaction, so a group may be only a fragment of its pathway. Arrows are two-way because the pipeline did not curate directions.

Subsystems (reactions, genes):
- Reactions with no subsystem: 493, 279
- Purine metabolism: 76, 115
- Pyrimidine metabolism: 51, 53
- Fatty acid biosynthesis: 47, 13
- Glycolysis / Gluconeogenesis: 45, 60
- Porphyrin and chlorophyll metabolism: 39, 37
- Pyruvate metabolism: 38, 50
- Amino sugar and nucleotide sugar metabolism: 33, 56
- Pentose phosphate pathway: 29, 49
- Arginine and proline metabolism: 29, 28
- Cysteine and methionine metabolism: 28, 31
- One carbon pool by folate: 27, 21
- Aminoacyl-tRNA biosynthesis: 25, 42
- Methane metabolism: 24, 47
- Glycine, serine and threonine metabolism: 24, 43
- Alanine, aspartate and glutamate metabolism: 23, 31
- Valine, leucine and isoleucine degradation: 22, 18
- Glyoxylate and dicarboxylate metabolism: 21, 18
- Fructose and mannose metabolism: 20, 39
- Carbon fixation pathways in prokaryotes: 20, 37
- Citrate cycle (TCA cycle): 19, 21
- Carbon fixation in photosynthetic organisms: 18, 27
- Starch and sucrose metabolism: 18, 24
- Peptidoglycan biosynthesis: 17, 25
- Butanoate metabolism: 16, 21
- Vitamin B6 metabolism: 16, 11
- Phenylalanine, tyrosine and tryptophan biosynthesis: 15, 16
- Pantothenate and CoA biosynthesis: 15, 15
- Glycerophospholipid metabolism: 15, 13
- Galactose metabolism: 14, 17
- Terpenoid backbone biosynthesis: 14, 18
- Lysine biosynthesis: 14, 23
- Nicotinate and nicotinamide metabolism: 14, 15
- Folate biosynthesis: 11, 7
- Propanoate metabolism: 10, 14
- Phenylalanine metabolism: 10, 9
- Aminobenzoate degradation: 10, 5
- Benzoate degradation: 9, 9
- Tryptophan metabolism: 9, 7
- Glycerolipid metabolism: 9, 10
- Thiamine metabolism: 9, 7
- Glutathione metabolism: 8, 15
- Fatty acid degradation: 8, 9
- Nitrogen metabolism: 8, 6
- Biotin metabolism: 8, 5
- Valine, leucine and isoleucine biosynthesis: 7, 2
- Selenocompound metabolism: 7, 11
- Pentose and glucuronate interconversions: 6, 10
- Ascorbate and aldarate metabolism: 6, 9
- D-Glutamine and D-glutamate metabolism: 6, 10
- Inositol phosphate metabolism: 5, 9
- Biosynthesis of unsaturated fatty acids: 5, 6
- Lysine degradation: 5, 6
- Chloroalkane and chloroalkene degradation: 5, 2
- Riboflavin metabolism: 5, 7
- Synthesis and degradation of ketone bodies: 4, 4
- Cyanoamino acid metabolism: 4, 5
- Taurine and hypotaurine metabolism: 4, 7
- Sulfur metabolism: 4, 6
- Streptomycin biosynthesis: 4, 7
- Polycyclic aromatic hydrocarbon degradation: 4, 1
- Glucosinolate biosynthesis: 3, 2
- Tyrosine metabolism: 3, 3
- Styrene degradation: 3, 2
- Butirosin and neomycin biosynthesis: 3, 6
- alpha-Linolenic acid metabolism: 3, 1
- Biosynthesis of siderophore group nonribosomal peptides: 3, 3
- Fatty acid elongation: 2, 2
- beta-Alanine metabolism: 2, 2
- Histidine metabolism: 2, 2
- Dioxin degradation: 2, 3
- Xylene degradation: 2, 3
- D-Alanine metabolism: 2, 4
- Naphthalene degradation: 2, 1
- Lipoic acid metabolism: 2, 6
- Caprolactam degradation: 1, 2
- Benzoxazinoid biosynthesis: 1, 4
- Tetracycline biosynthesis: 1, 4
- Aflatoxin biosynthesis: 1, 4
- Biosynthesis of type II polyketide products: 1, 1
- Zeatin biosynthesis: 1, 1
- Glycosaminoglycan degradation: 1, 1
- Biosynthesis of ansamycins: 1, 2
- Limonene and pinene degradation: 1, 1
- Tropane, piperidine and pyridine alkaloid biosynthesis: 1, 2
- Ubiquinone and other terpenoid-quinone biosynthesis: 1, 0
- Toluene degradation: 1, 1

Biomass reaction BIOMASS_REACTION: glycine + L-tyrosine zwitterion + L-aspartate(1-) + L-lysinium(1+) + L-threonine zwitterion + L-isoleucine zwitterion + L-leucine zwitterion + L-valine zwitterion + L-argininium(1+) + L-asparagine zwitterion + glutamate(1-) + L-glutamine zwitterion + L-proline + L-histidine zwitterion + L-alanine zwitterion + L-serine + L-cysteine zwitterion + L-methionine zwitterion + L-phenylalanine + L-tryptophan zwitterion + AMP + GMP(3-) + CMP + UMP(2-) + dAMP + dGMP(2-) + dCMP(2-) + dTMP + glycogen + ATP => ADP + phosphate + biomass